Pyridoxine 5'-phosphate biosynthesis in Aquipseudomonas campi

Class: Cofactor biosynthesis. Proteins placed by automatic annotation (unreviewed entries).

Sub-pathway: pyridoxine 5'-phosphate from D-erythrose 4-phosphate
Step 2 of 5: 4-phosphoerythronate dehydrogenase (EC 1.1.1.290). Genes: pdxB (HNE05_07160, A0A6M8G1N9)
  4-phospho-D-erythronate + NAD(+) = (R)-3-hydroxy-2-oxo-4-phosphooxybutanoate + NADH + H(+) [RHEA:18829]
Step 3 of 5: phosphoserine transaminase (EC 2.6.1.52). Genes: serC (HNE05_10975, A0A6M8FIR5)
  4-(phosphooxy)-L-threonine + 2-oxoglutarate = (R)-3-hydroxy-2-oxo-4-phosphooxybutanoate + L-glutamate [RHEA:16573]
  O-phospho-L-serine + 2-oxoglutarate = 3-phosphooxypyruvate + L-glutamate [RHEA:14329]
Step 4 of 5: 4-hydroxythreonine-4-phosphate dehydrogenase (EC 1.1.1.262). Genes: pdxA (HNE05_20240, A0A6M8FNM5)
  4-(phosphooxy)-L-threonine + NAD(+) = 3-amino-2-oxopropyl phosphate + CO2 + NADH [RHEA:32275]
Step 5 of 5: pyridoxine 5'-phosphate synthase (EC 2.6.99.2). Genes: pdxJ (HNE05_11470, A0A6M8FCJ8)
  3-amino-2-oxopropyl phosphate + 1-deoxy-D-xylulose 5-phosphate = pyridoxine 5'-phosphate + phosphate + 2 H2O + H(+) [RHEA:15265]
